KBase model GCF_000009965.1: Transport
Organism: Thermococcus kodakarensis KOD1
45 reactions and 21 genes.
The model file names no subsystems; reactions are grouped by the subsystem or pathway that their identifiers have in BiGG, VMH, KEGG or MetaCyc, so a group may be only a fragment of its pathway.

- H2O [cytosol] + ATP [cytosol] + Pb [cytosol] -> ADP [cytosol] + Phosphate [cytosol] + H+ [cytosol] + Pb [extracellular space]. Lead (Pb+2) ABC transporter, encoded by TK_RS04135.
- H2O [cytosol] + ATP [cytosol] + L-alanylglycine [extracellular space] -> ADP [cytosol] + Phosphate [cytosol] + H+ [cytosol] + L-alanylglycine [cytosol]. oligopeptide-transporting ATPase (EC 3.6.3.23, 3.A.1.5.-), encoded by TK_RS10310.
- H2O [cytosol] + ATP [cytosol] + ala-L-Thr-L [extracellular space] -> ADP [cytosol] + Phosphate [cytosol] + H+ [cytosol] + ala-L-Thr-L [cytosol]. Dipeptide transport via ABC system (ala-thr) (EC 3.A.1.5.-), encoded by TK_RS10310.
- PPi [cytosol] + H+ [cytosol] -> PPi [extracellular space] + H+ [extracellular space]. phosphate ABC transporter permease protein, encoded by TK_RS09915 and TK_RS10330 and TK_RS03765.
- H2O [cytosol] + ATP [cytosol] + ala-L-glu-L [extracellular space] -> ADP [cytosol] + Phosphate [cytosol] + H+ [cytosol] + ala-L-glu-L [cytosol]. Dipeptide transport via ABC system (ala-glu) (EC 3.A.1.5.-), encoded by TK_RS10310.
- H2O [cytosol] + ATP [cytosol] + Cys-Gly [extracellular space] -> ADP [cytosol] + Phosphate [cytosol] + H+ [cytosol] + Cys-Gly [cytosol]. oligopeptide-transporting ATPase (EC 3.6.3.23, 3.A.1.5.-), encoded by TK_RS10310.
- H2O [cytosol] + ATP [cytosol] + Gly-Met [extracellular space] -> ADP [cytosol] + Phosphate [cytosol] + H+ [cytosol] + Gly-Met [cytosol]. oligopeptide-transporting ATPase (EC 3.6.3.23, 3.A.1.5.-), encoded by TK_RS10310.
- H2O [cytosol] + ATP [cytosol] + ala-L-asp-L [extracellular space] -> ADP [cytosol] + Phosphate [cytosol] + H+ [cytosol] + ala-L-asp-L [cytosol]. oligopeptide-transporting ATPase (EC 3.6.3.23, 3.A.1.5.-), encoded by TK_RS10310.
- H2O [cytosol] + ATP [cytosol] + Gly-Phe [extracellular space] -> ADP [cytosol] + Phosphate [cytosol] + H+ [cytosol] + Gly-Phe [cytosol]. Gly-Phe ABC transporters (EC 3.A.1.5.-), encoded by TK_RS10310.
- H2O [cytosol] + ATP [cytosol] + Gly-Cys [extracellular space] -> ADP [cytosol] + Phosphate [cytosol] + H+ [cytosol] + Gly-Cys [cytosol]. Gly-Cys ABC transporters (EC 3.A.1.5.-), encoded by TK_RS10310.
- H2O [cytosol] + ATP [cytosol] + Gly-Gln [extracellular space] -> ADP [cytosol] + Phosphate [cytosol] + H+ [cytosol] + Gly-Gln [cytosol]. oligopeptide-transporting ATPase (EC 3.6.3.23, 3.A.1.5.-), encoded by TK_RS10310.
- H2O [cytosol] + ATP [cytosol] + 2 Citrate [extracellular space] + fe3 [extracellular space] -> ADP [cytosol] + Phosphate [cytosol] + H+ [cytosol] + 2 Citrate [cytosol] + fe3 [cytosol]. iron (III) dicitrate transport via ABC system, encoded by TK_RS03495.
- H2O [cytosol] + ATP [cytosol] + Vitamin B12r [extracellular space] -> ADP [cytosol] + Phosphate [cytosol] + H+ [cytosol] + Vitamin B12r [cytosol]. ATP phosphohydrolase (vitamin B12-importing) (EC 3.6.3.33), encoded by TK_RS04265 and TK_RS10120 and TK_RS11100.
- H2O [cytosol] + ATP [cytosol] + Thyminose [extracellular space] -> ADP [cytosol] + Phosphate [cytosol] + H+ [cytosol] + Thyminose [cytosol]. monosaccharide-transporting ATPase (EC 3.6.3.17), encoded by TK_RS03260 and TK_RS03250 and TK_RS03255.
- Arsenate [cytosol] -> Arsenate [extracellular space]. Arsenate transporter, encoded by TK_RS04340.
- Phosphate [cytosol] + H+ [cytosol] -> Phosphate [extracellular space] + H+ [extracellular space]. Inorganic phosphate transporter (EC 2.A.20.-.-), encoded by TK_RS09915 and TK_RS10330 and TK_RS03765.
- Zn2+ [cytosol] + H+ [extracellular space] + K+ [extracellular space] <-> Zn2+ [extracellular space] + H+ [cytosol] + K+ [cytosol]. ZN2t4, encoded by TK_RS10075.
- H2O [cytosol] + ATP [cytosol] + Gly-Tyr [extracellular space] -> ADP [cytosol] + Phosphate [cytosol] + H+ [cytosol] + Gly-Tyr [cytosol]. Gly-Try ABC transporters (EC 3.A.1.5.-), encoded by TK_RS10310.
- H+ [cytosol] + Na+ [extracellular space] <-> H+ [extracellular space] + Na+ [cytosol]. Proton sodium antiport, encoded by (TK_RS07790 and TK_RS07785) or (TK_RS07790 and TK_RS07785).
- Co2+ [cytosol] <-> Co2+ [extracellular space]. cobalt transport in/out via permease (no H+), encoded by corA [TK_RS02500].
- Cl- [cytosol] <-> Cl- [extracellular space]. chlorideion transport out via diffusion, encoded by TK_RS04370.
- H2O [cytosol] + ATP [cytosol] + Ala-Leu [extracellular space] -> ADP [cytosol] + Phosphate [cytosol] + H+ [cytosol] + Ala-Leu [cytosol]. oligopeptide-transporting ATPase (EC 3.6.3.23, 3.A.1.5.-), encoded by TK_RS10310.
- H+ [extracellular space] + K+ [extracellular space] + Cd2+ [cytosol] <-> H+ [cytosol] + K+ [cytosol] + Cd2+ [extracellular space]. cadminum transport out via antiport, encoded by TK_RS10075.
- H2O [cytosol] + ATP [cytosol] + gly-asp-L [extracellular space] -> ADP [cytosol] + Phosphate [cytosol] + H+ [cytosol] + gly-asp-L [cytosol]. oligopeptide-transporting ATPase (EC 3.6.3.23), encoded by TK_RS10310.
- H2O [cytosol] + ATP [cytosol] + Fe(III)dicitrate [extracellular space] -> ADP [cytosol] + Phosphate [cytosol] + H+ [cytosol] + Fe(III)dicitrate [cytosol]. Fe(III)dicitrate-ABC transport (EC 3.6.3.34, 7.2.2.r), encoded by TK_RS03495.
- H+ [extracellular space] + HYXN [extracellular space] <-> H+ [cytosol] + HYXN [cytosol]. Hypoxanthine ion-coupled transport, encoded by TK_RS00770.
- H2O [cytosol] + ATP [cytosol] + gly-pro-L [extracellular space] -> ADP [cytosol] + Phosphate [cytosol] + H+ [cytosol] + gly-pro-L [cytosol]. Dipeptide transport via ABC system (gly-pro-L) (EC 3.A.1.5.-), encoded by TK_RS10310.
- H2O [cytosol] + ATP [cytosol] + D-Ribose [cytosol] -> ADP [cytosol] + Phosphate [cytosol] + H+ [cytosol] + D-Ribose [extracellular space]. D-ribose transport out via ABC system (EC 3.A.1.2.-), encoded by TK_RS03260 and TK_RS03250 and TK_RS03255.
- H2O [cytosol] + ATP [cytosol] + Gly-Leu [extracellular space] -> ADP [cytosol] + Phosphate [cytosol] + H+ [cytosol] + Gly-Leu [cytosol]. Gly-Leu ABC transporters (EC 3.A.1.5.-), encoded by TK_RS10310.
- H2O [cytosol] + ATP [cytosol] + BIOT [extracellular space] -> ADP [cytosol] + Phosphate [cytosol] + H+ [cytosol] + BIOT [cytosol]. Biotin ABC transporter, encoded by TK_RS03695.
- O2 [extracellular space] <-> O2 [cytosol]. O2 transport via diffusion, no gene assigned.
- H2O [cytosol] + ATP [cytosol] + Vitamin B12 [extracellular space] -> ADP [cytosol] + Phosphate [cytosol] + H+ [cytosol] + Vitamin B12 [cytosol]. Vitamin ABC transport, encoded by TK_RS04265 and TK_RS10120 and TK_RS11100.
- H2O [cytosol] + ATP [cytosol] + gly-glu-L [extracellular space] -> ADP [cytosol] + Phosphate [cytosol] + H+ [cytosol] + gly-glu-L [cytosol]. Dipeptide transport via ABC system (gly-glu), encoded by TK_RS10310.
- H2O [cytosol] + ATP [cytosol] + Ala-Gln [extracellular space] -> ADP [cytosol] + Phosphate [cytosol] + H+ [cytosol] + Ala-Gln [cytosol]. oligopeptide-transporting ATPase (EC 3.6.3.23, 3.A.1.5.-), encoded by TK_RS10310.
- H+ [extracellular space] + Uracil [extracellular space] <-> H+ [cytosol] + Uracil [cytosol]. Uracil permease (EC 2.A.40.-.-), encoded by TK_RS05980.
- H2O [cytosol] + ATP [cytosol] + met-L-ala-L [extracellular space] -> ADP [cytosol] + Phosphate [cytosol] + H+ [cytosol] + met-L-ala-L [cytosol]. Dipeptide transport via ABC system (met-ala) (EC 3.A.1.5.-), encoded by TK_RS10310.
- H2O [cytosol] + ATP [cytosol] + gly-asn-L [extracellular space] -> ADP [cytosol] + Phosphate [cytosol] + H+ [cytosol] + gly-asn-L [cytosol]. Dipeptide transport via ABC system (gly-asn) (EC 3.A.1.5.-), encoded by TK_RS10310.
- H2O [cytosol] + ATP [cytosol] + Ala-His [extracellular space] -> ADP [cytosol] + Phosphate [cytosol] + H+ [cytosol] + Ala-His [cytosol]. oligopeptide-transporting ATPase (EC 3.6.3.23, 3.A.1.5.-), encoded by TK_RS10310.
- CO2 [extracellular space] <-> CO2 [cytosol]. CO2 transporter via diffusion, no gene assigned.
- Sulfate [extracellular space] + H+ [extracellular space] -> Sulfate [cytosol] + H+ [cytosol]. sulfate transport in via proton symport (EC 2.A.53.-.-), no gene assigned.
- NH3 [extracellular space] -> NH3 [cytosol]. Ammonia transport via diffusion, no gene assigned.
- H2O [cytosol] + ATP [cytosol] + Cu2+ [extracellular space] -> ADP [cytosol] + Phosphate [cytosol] + Cu2+ [cytosol] + H+ [cytosol]. Copper transport via ABC system, encoded by TK_RS04135.
- H2O [cytosol] + ATP [cytosol] + Cu2+ [cytosol] -> ADP [cytosol] + Phosphate [cytosol] + Cu2+ [extracellular space] + H+ [cytosol]. Copper-transporting ATPase (EC 3.6.3.-, 3.6.3.4, 3.A.3.-.-), encoded by TK_RS04135.
- H2O [cytosol] + ATP [cytosol] + Mg [extracellular space] -> ADP [cytosol] + Phosphate [cytosol] + H+ [cytosol] + Mg [cytosol]. Mg2+-importing ATPase (EC 3.6.3.2, 7.2.2.m), no gene assigned.
- Mg [cytosol] <-> Mg [extracellular space]. magnesium transport in/out via permease (no H+) (EC 1.A.35.-.-), encoded by corA [TK_RS02500].

Genes: TK_RS04135, TK_RS10310, TK_RS09915, TK_RS10330, TK_RS03765, TK_RS03495, TK_RS04265, TK_RS10120, TK_RS11100, TK_RS03260, TK_RS03250, TK_RS03255, TK_RS04340, TK_RS10075, TK_RS07790, TK_RS07785, corA, TK_RS04370, TK_RS00770, TK_RS03695, TK_RS05980